# Methane metabolism - Vibrio mimicus
KEGG pathway vmi00680
Organism: Vibrio mimicus (Prokaryotes > Bacteria > other Gammaproteobacteria > Vibrio)
Projected from a reference pathway through KEGG orthologs, so not all of it need apply to this organism.
Class: Metabolism > Energy metabolism

Methane is metabolized principally by methanotrophs and methanogens in the global carbon cycle. Methanotrophs consume methane as the only source of carbon, while methanogens produce methane as a metabolic byproduct. Methylotrophs, which are microorganisms that can obtain energy for growth by oxidizing one-carbon compounds, such as methanol and methane, are situated between methanotrophs and methanogens. Methanogens can obtain energy for growth by converting a limited number of substrates to methane under anaerobic conditions. Three types of methanogenic pathways are known: CO2 to methane, methanol to methane, and acetate to methane. Methanogens use 2-mercaptoethanesulfonate (CoM; coenzyme M) as the terminal methyl carrier in methanogenesis and have four enzymes for CoM biosynthesis. Coenzyme B-Coenzyme M heterodisulfide reductase (Hdr), requiring for the final reaction steps of methanogenic pathway, is divided into two types: cytoplasmic HdrABC in most methanogens and membrane-bound HdrED in Methanosarcina species. In methanotrophs and methyltrophs methane is oxidized to form formaldehyde, which is at the diverging point for further oxidation to CO2 for energy source and assimilation for biosynthesis. There are three pathways that convert formaldehyde to C2 or C3 compounds: serine pathway, ribulose monophosphate pathway, and xylulose monophosphate pathway. The first two pathways are found in prokaryotes and the third is found in yeast. As a special case of methylotrophs, various amines can be used as carbon sources in trimethylamine metabolism.

## Serine biosynthesis, glycerate-3P => serine (module M00020, complete in this genome)
(1) 3-Phospho-D-glycerate => 3-Phosphonooxypyruvate. 3-Phospho-D-glycerate + NAD+ <=> 3-Phosphonooxypyruvate + NADH + H+ (R01513, EC 1.1.1.95). Catalysed by D-3-phosphoglycerate dehydrogenase / 2-oxoglutarate reductase: AL543_03980, AL543_07220.
(2) 3-Phosphonooxypyruvate => O-Phospho-L-serine. O-Phospho-L-serine + 2-Oxoglutarate <=> 3-Phosphonooxypyruvate + L-Glutamate (R04173, EC 2.6.1.52). Catalysed by phosphoserine aminotransferase: AL543_15110.
(3) O-Phospho-L-serine => L-Serine. O-Phospho-L-serine + H2O <=> L-Serine + Orthophosphate (R00582, EC 3.1.3.3). Catalysed by phosphoserine phosphatase: serB (AL543_06545).

## Formaldehyde assimilation, serine pathway (module M00346, partly present)
(1) Glycine => L-Serine. 5,10-Methylenetetrahydrofolate + Glycine + H2O <=> Tetrahydrofolate + L-Serine (R00945, EC 2.1.2.1). Catalysed by glycine hydroxymethyltransferase: glyA (AL543_05665), glyA (AL543_13850).
(2) L-Serine => Hydroxypyruvate. L-Serine + Glyoxylate <=> Hydroxypyruvate + Glycine (R00588, EC 2.6.1.45). Catalysed by alanine-glyoxylate transaminase / serine-glyoxylate transaminase / serine-pyruvate transaminase: AL543_11105.
(3) Hydroxypyruvate => D-Glycerate. D-Glycerate + NAD+ <=> Hydroxypyruvate + NADH + H+ (R01388, EC 1.1.1.29). Catalysed by glycerate dehydrogenase: AL543_07395.
(4) D-Glycerate => 2-Phospho-D-glycerate. Reaction R08572. No gene is listed for this step.
(5) 2-Phospho-D-glycerate <=> Phosphoenolpyruvate. 2-Phospho-D-glycerate <=> Phosphoenolpyruvate + H2O (R00658, EC 4.2.1.11). Catalysed by enolase 1/2/3: AL543_07050.
(6) Phosphoenolpyruvate => Oxaloacetate. Orthophosphate + Oxaloacetate <=> H2O + Phosphoenolpyruvate + CO2 (R00345, EC 4.1.1.31). Catalysed by phosphoenolpyruvate carboxylase: AL543_08085.
(7) Oxaloacetate => (S)-Malate. (S)-Malate + NAD+ <=> Oxaloacetate + NADH + H+ (R00342, EC 1.1.1.37). Catalysed by malate dehydrogenase: AL543_11355.
(8) (S)-Malate => L-Malyl-CoA. Reaction R01256. No gene is listed for this step.
(9) L-Malyl-CoA => Glyoxylate. Reaction R00473. No gene is listed for this step.
(10) Glyoxylate => Glycine. Reaction R00588 (AL543_11105), as in step 2 of module M00346.

## Formaldehyde assimilation, xylulose monophosphate pathway (module M00344, partly present)
(1) Formaldehyde => Glycerone. Reaction R01440. No gene is listed for this step.
(2) Glycerone => Glycerone phosphate. Reaction R01011. No gene is listed for this step.
(3) Glycerone phosphate <=> D-Fructose 1,6-bisphosphate. D-Fructose 1,6-bisphosphate <=> Glycerone phosphate + D-Glyceraldehyde 3-phosphate (R01068, EC 4.1.2.13). Catalysed by fructose-bisphosphate aldolase, class II: AL543_11635.
(4) D-Fructose 1,6-bisphosphate => D-Fructose 6-phosphate. D-Fructose 1,6-bisphosphate + H2O <=> D-Fructose 6-phosphate + Orthophosphate (R00762, EC 3.1.3.11). Catalysed by fructose-1,6-bisphosphatase II: glpX (AL543_08275); fructose-1,6-bisphosphatase I: AL543_07585.

## Further reactions
- Acetate <=> Acetyl phosphate. ATP + Acetate <=> ADP + Acetyl phosphate (R00315, EC 2.7.2.1). Catalysed by acetate kinase: AL543_02865, AL543_14800.
- Acetyl phosphate <=> Acetyl-CoA. Acetyl-CoA + Orthophosphate <=> CoA + Acetyl phosphate (R00230, EC 2.3.1.8). Catalysed by phosphate acetyltransferase: AL543_14795.
- Acetate <=> Acetyl-CoA. ATP + Acetate + CoA <=> AMP + Diphosphate + Acetyl-CoA (R00235, EC 6.2.1.1). Catalysed by acetyl-CoA synthetase: acs (AL543_10500).
- (2R)-3-Sulfolactate => 3-Sulfopyruvate. (2R)-3-Sulfolactate + NAD+ <=> 3-Sulfopyruvate + NADH + H+ (R07136, EC 1.1.1.37). Catalysed by malate dehydrogenase: AL543_11355.
- D-Fructose 6-phosphate => D-Fructose 1,6-bisphosphate. ATP + D-Fructose 6-phosphate <=> ADP + D-Fructose 1,6-bisphosphate (R00756, EC 2.7.1.11). Catalysed by 6-phosphofructokinase 1: pfkA (AL543_08280).
- L-Serine => 5,10-Methylenetetrahydromethanopterin. L-Serine + 5,6,7,8-Tetrahydromethanopterin <=> 5,10-Methylenetetrahydromethanopterin + Glycine + H2O (R09099, EC 2.1.2.1). Catalysed by glycine hydroxymethyltransferase: glyA.
- 2-Phospho-D-glycerate <=> 3-Phospho-D-glycerate (R01518, EC 5.4.2.12). Catalysed by 2,3-bisphosphoglycerate-independent phosphoglycerate mutase: AL543_10745.
- Formate => CO2. Formate + NAD+ <=> H+ + CO2 + NADH (R00519, EC 1.17.1.9). Catalysed by formate dehydrogenase major subunit: AL543_16845; formate dehydrogenase iron-sulfur subunit: AL543_16840; formate dehydrogenase subunit gamma: AL543_16835.
- Pyruvate => Phosphoenolpyruvate. ATP + Pyruvate + H2O <=> AMP + Phosphoenolpyruvate + Orthophosphate (R00199, EC 2.7.9.2). Catalysed by pyruvate, water dikinase: AL543_00820.
- Trimethylamine N-oxide => Trimethylamine. Trimethylamine + 2 Ferricytochrome c + H2O <=> Trimethylamine N-oxide + 2 Ferrocytochrome c + 2 H+ (R02560, EC 1.7.2.3). Catalysed by trimethylamine-N-oxide reductase (cytochrome c): torA (AL543_17755).

## Other genes on the map
- torC (AL543_17760): pentaheme c-type cytochrome TorC [K03532]
- AL543_17900: molecular chaperone TorD [K03533]

## Compounds on the reference map, across all species
CO2; Pyruvate; Acetyl-CoA; Acetate; Oxaloacetate; Glycine; Glyoxylate; Formate; L-Serine; Formaldehyde; Phosphoenolpyruvate; L-Tyrosine; D-Fructose 6-phosphate; Tetrahydrofolate; Glycerone phosphate; D-Glyceraldehyde 3-phosphate; Methanol; 5,10-Methylenetetrahydrofolate; (S)-Malate; Hydroxypyruvate; Glycerone; 3-Phospho-D-glycerate; D-Ribulose 5-phosphate; Methylamine; Acetyl phosphate; D-Xylulose 5-phosphate; CO; D-Glycerate; 2-Oxoadipate; D-Fructose 1,6-bisphosphate; Tyramine; Dimethylamine; Trimethylamine; Sulfoacetaldehyde; 2-Phospho-D-glycerate; Methanofuran; Coenzyme F420; Formylmethanofuran; O-Phospho-L-serine; S-Formylglutathione; N-Methyl-L-glutamate; Reduced coenzyme F420; Trimethylamine N-oxide; 5,6,7,8-Tetrahydromethanopterin; 5-Formyl-5,6,7,8-tetrahydromethanopterin; Methane; 3-Phosphonooxypyruvate; Coenzyme M; 2-(Methylthio)ethanesulfonate; 5,10-Methenyltetrahydromethanopterin; L-Malyl-CoA; 5,10-Methylenetetrahydromethanopterin; 5-Methyl-5,6,7,8-tetrahydromethanopterin; Coenzyme B; 5-Amino-6-(1-D-ribitylamino)uracil; Coenzyme M 7-mercaptoheptanoylthreonine-phosphate heterodisulfide; 3-Sulfopyruvate; D-arabino-Hex-3-ulose 6-phosphate; (2R)-O-Phospho-3-sulfolactate; (2R)-3-Sulfolactate; S-(Hydroxymethyl)glutathione; (R)-(Homo)2-citrate; 2-Oxopimelate; 2-Oxosuberate; 7-Oxoheptanoic acid; 7-Mercaptoheptanoic acid; 7-Mercaptoheptanoylthreonine; (-)-threo-Iso(homo)2-citrate; (R)-(Homo)3-citrate; (-)-threo-Iso(homo)3-citrate; 5-Methyl-H4SPT; Tetrahydrosarcinapterin; Coenzyme F420-3; Coenzyme F420-1; Coenzyme F420-0; 7,8-Didemethyl-8-hydroxy-5-deazariboflavin; (2S)-Lactyl-2-diphospho-5'-guanosine; (2S)-2-Phospholactate; cis-(Homo)2-aconitate; cis-(Homo)3-aconitate; gamma-Glutamyltyramine; (5-Formylfuran-3-yl)methyl phosphate; [5-(Aminomethyl)furan-3-yl]methyl phosphate; [5-(Aminomethyl)furan-3-yl]methyl diphosphate; (4-{4-[2-(gamma-L-Glutamylamino)ethyl]phenoxymethyl}furan-2-yl)methanamine; 5-Amino-5-(4-hydroxybenzyl)-6-(D-ribitylimino)-5,6-dihydrouracil; Dehydro coenzyme F420-0; Enolpyruvoyl-2-diphospho-5'-guanosine

## Modules complete in this genome
- Serine biosynthesis, glycerate-3P => serine (M00020)

## Related pathways
- Glycolysis / Gluconeogenesis; Pentose phosphate pathway; Glycine, serine and threonine metabolism; Lysine biosynthesis; Glyoxylate and dicarboxylate metabolism; Other carbon fixation pathways; Riboflavin metabolism; Folate biosynthesis; Nitrogen metabolism; Sulfur metabolism
